L-phenylalanine biosynthesis in Neoakkermansia glycaniphila

Class: Amino-acid biosynthesis. Proteins placed by automatic annotation (unreviewed entries).

Sub-pathway: phenylpyruvate from prephenate
Step 1 of 1: prephenate dehydratase (EC 4.2.1.51); chorismate mutase (EC 5.4.99.5). Genes: PYTT_0315 (A0A1C7PET6)
  prephenate + H(+) = 3-phenylpyruvate + CO2 + H2O [RHEA:21648]
  chorismate = prephenate [RHEA:13897]
